Organism: Mus musculus
Source: Rat Genome Database disease ontology annotations
Evidence codes: ISO sequence orthology

Genes annotated directly (1):
- Usp25 (ubiquitin specific peptidase 25): ISO from ClinVar PMID:25741868 | susceptibility, ISO from OMIM

Disease: Idiopathic Generalized Epilepsy 19
An autosomal dominant seizure disorder characterized by onset of variable types of seizures in the first two decades of life conferred by heterozygous mutation in the USP25 gene on chromosome 21q11.
Identifier: DOID:9009280
Synonyms: EIG19
Parent terms: is a Idiopathic Generalized Epilepsy
